Organism: Eucalyptus grandis
Source: MapMan bin assignment (PLAZA 5.0)

Genes assigned to this bin (1):
- LOC104449858 (protein MLN51 homolog)

MapMan bin: Protein biosynthesis > mRNA quality control > Exon Junction complex (EJC) > core components > component CASC3
Identifier: 17.3.1.1.4
Parent bin: Protein biosynthesis > mRNA quality control > Exon Junction complex (EJC) > core components
